# retinoic acid metabolic pathway

Organism: Pan paniscus
Source: Rat Genome Database Pathway Ontology annotations
Evidence codes: ISO sequence orthology

The reactions involved in deriving retinoic acid (RA) from retinal and its further processing to more polar derivatives. Retinoic acid engages several retinoic acid receptors; its actions are important for neurological and immune system functions and for energy balance. Deregulation of proper RA activity has been associated with obesity and cancer.

Genes annotated directly (17):
- CYP26B1 (cytochrome P450 family 26 subfamily B member 1): ISO PMID:21138835; ISO PMID:21621639
- CYP26C1 (cytochrome P450 family 26 subfamily C member 1): ISO PMID:21621639
- RBP4 (retinol binding protein 4): ISO PMID:21621639
- ALDH1A2 (aldehyde dehydrogenase 1 family member A2): ISO PMID:21138835; ISO PMID:21621639
- ALDH1A3 (aldehyde dehydrogenase 1 family member A3): ISO PMID:21138835; ISO PMID:21621639
- CYP26A1 (cytochrome P450 family 26 subfamily A member 1): ISO PMID:21621639
- DHRS9 (dehydrogenase/reductase 9): ISO PMID:21138835; ISO PMID:21621639
- STRA6 (signaling receptor and transporter of retinol STRA6): ISO PMID:21621639
- LOC100993752 (retinol dehydrogenase 16): ISO PMID:21138835; ISO PMID:21621639
- RBP1 (retinol binding protein 1): ISO PMID:21621639
- CRABP2 (cellular retinoic acid binding protein 2): ISO PMID:21621639
- LRAT (lecithin retinol acyltransferase): ISO PMID:21621639
- FABP5 (fatty acid binding protein 5): ISO PMID:21621639
- CRABP1 (cellular retinoic acid binding protein 1): ISO PMID:21621639
- ALDH1A1 (aldehyde dehydrogenase 1 family member A1): ISO PMID:21138835; ISO PMID:21621639
- RDH10 (retinol dehydrogenase 10): ISO PMID:21138835; ISO PMID:21621639
- TTR (transthyretin): ISO PMID:21782034

Identifier: PW:0001004
Synonyms: RA metabolic pathway
Parent terms: is a retinoid metabolic pathway
